Protein modification > phosphorylation
Brachypodium distachyon, MapMan bin assignment (PLAZA 5.0)

Identifier: 18.4
Parent bin: Protein modification
Child terms with annotated genes: Protein modification > phosphorylation > TKL protein kinase superfamily (681); Protein modification > phosphorylation > protein kinase (CDC7) (1); Protein modification > phosphorylation > protein kinase (Haspin) (1); Protein modification > phosphorylation > bifunctional protein kinase and mRNA endoribonuclease (IRE) (1); Protein modification > phosphorylation > protein kinase (NAK) (4); Protein modification > phosphorylation > protein kinase (NEK) (6); Protein modification > phosphorylation > protein kinase (SCY1) (1); Protein modification > phosphorylation > protein kinase (TTK) (1); Protein modification > phosphorylation > protein kinase (ULK) (5); Protein modification > phosphorylation > protein kinase (VPS15) (1); Protein modification > phosphorylation > protein kinase (WEE) (1); Protein modification > phosphorylation > STE protein kinase superfamily (44); Protein modification > phosphorylation > protein kinase (TLK) (1); Protein modification > phosphorylation > atypical protein kinase (RIO) (3); Protein modification > phosphorylation > atypical protein kinase (ABC1) (16); Protein modification > phosphorylation > bifunctional cGMP-dependent protein kinase and phosphatase (PKG) (1); Protein modification > phosphorylation > protein tyrosine phosphatase (PTP) superfamily (8); Protein modification > phosphorylation > protein serine/threonine phosphatase superfamily (107); Protein modification > phosphorylation > protein aspartate phosphatase superfamily (16); Protein modification > phosphorylation > protein dual-specifity phosphatase families (6); Protein modification > phosphorylation > CMGC protein kinase superfamily (76); Protein modification > phosphorylation > CK protein kinase superfamily (15); Protein modification > phosphorylation > CAMK protein kinase superfamily (92); Protein modification > phosphorylation > AGC protein kinase superfamily (26); Protein modification > phosphorylation > protein kinase (Aurora) (2); Protein modification > phosphorylation > protein kinase (BUB) (1); Protein modification > phosphorylation > protein kinase (BUD32) (1)

Protein modification > phosphorylation > TKL protein kinase superfamily (681):
Bradi1g01427, Bradi1g08995, Bradi1g09000, Bradi1g12377, Bradi1g23692, Bradi1g23701, Bradi1g23710, Bradi1g23730, Bradi1g25564, Bradi1g25613, Bradi1g28320, Bradi1g38183, Bradi1g57670, Bradi1g57690, Bradi1g57696, Bradi1g57725, Bradi1g57740, Bradi1g57772, Bradi1g57775, Bradi1g57806, Bradi1g57820, Bradi1g58166, Bradi1g58762, Bradi2g05911, Bradi2g08748,
Bradi2g08937, Bradi2g17905, Bradi2g17941, Bradi2g20882, Bradi2g28165, Bradi2g35961, Bradi2g38370, Bradi2g51570, Bradi2g62710, Bradi3g01154, Bradi3g01577, Bradi3g04217, Bradi3g04227, Bradi3g10860, Bradi3g15457, Bradi3g15473, Bradi3g27058, Bradi3g27590, Bradi3g32800, Bradi3g39685, Bradi3g46294, Bradi3g54791, Bradi4g01661, Bradi4g09817, Bradi4g09872,
Bradi4g15270, Bradi4g16130, Bradi4g22597, Bradi4g24436, Bradi4g24830, Bradi4g28294, Bradi4g38006, Bradi4g38023, Bradi4g38400, Bradi4g40422, Bradi5g03211, Bradi5g15070, Bradi5g16151, Bradi5g19391, Bradi5g20352, Bradi5g23089, Bradi5g25176, LOC100820924, LOC100820954, LOC100821027, LOC100821049, LOC100821063, LOC100821153, LOC100821199, LOC100821369,
LOC100821396, LOC100821462, LOC100821545, LOC100821575, LOC100821592, LOC100821606, LOC100821623, LOC100821644, LOC100821660, LOC100821694, LOC100821787, LOC100821810, LOC100821845, LOC100821980, LOC100822022, LOC100822135, LOC100822230, LOC100822503, LOC100822517, LOC100822581, LOC100822587, LOC100822600, LOC100822678, LOC100822697, LOC100822839,
LOC100822922, LOC100822989, LOC100823016, LOC100823031, LOC100823050, LOC100823149, LOC100823194, LOC100823236, LOC100823256, LOC100823273, LOC100823307, LOC100823340, LOC100823379, LOC100823387, LOC100823420, LOC100823425, LOC100823478, LOC100823529, LOC100823578, LOC100823619, LOC100823670, LOC100823682, LOC100823698, LOC100823702, LOC100823763,
LOC100823778, LOC100823795, LOC100823805, LOC100823917, LOC100824029, LOC100824066, LOC100824100, LOC100824185, LOC100824262, LOC100824272, LOC100824432, LOC100824444, LOC100824455, LOC100824460, LOC100824484, LOC100824644, LOC100824738, LOC100824756, LOC100824803, LOC100824826, LOC100824852, LOC100824911, LOC100824916, LOC100824949, LOC100825025,
LOC100825085, LOC100825156, LOC100825184, LOC100825223, LOC100825252, LOC100825253, LOC100825302, LOC100825309, LOC100825382, LOC100825622, LOC100825664, LOC100825717, LOC100825813, LOC100825872, LOC100826009, LOC100826045, LOC100826068, LOC100826091, LOC100826106, LOC100826140, LOC100826148, LOC100826151, LOC100826181, LOC100826219, LOC100826272,
LOC100826354, LOC100826376, LOC100826412, LOC100826414, LOC100826489, LOC100826501, LOC100826564, LOC100826586, LOC100826623, LOC100826773, LOC100826782, LOC100826812, LOC100827012, LOC100827079, LOC100827116, LOC100827118, LOC100827127, LOC100827129, LOC100827148, LOC100827155, LOC100827194, LOC100827212, LOC100827233, LOC100827241, LOC100827264,
LOC100827285, LOC100827326, LOC100827385, LOC100827405, LOC100827417, LOC100827440, LOC100827445, LOC100827459, LOC100827462, LOC100827464, LOC100827531, LOC100827558, LOC100827632, LOC100827643, LOC100827668, LOC100827731, LOC100827791, LOC100827946, LOC100827955, LOC100827966, LOC100828007, LOC100828047, LOC100828114, LOC100828115, LOC100828151,
LOC100828199, LOC100828225, LOC100828304, LOC100828308, LOC100828329, LOC100828338, LOC100828381, LOC100828409, LOC100828440, LOC100828566, LOC100828572, LOC100828659, LOC100828736, LOC100828760, LOC100828823, LOC100828846, LOC100828872, LOC100828900, LOC100829095, LOC100829184, LOC100829260, LOC100829296, LOC100829434, LOC100829437, LOC100829583,
LOC100829596, LOC100829602, LOC100829603, LOC100829658, LOC100829689, LOC100829737, LOC100829759, LOC100829785, LOC100829930, LOC100830029, LOC100830031, LOC100830067, LOC100830091, LOC100830095, LOC100830131, LOC100830151, LOC100830264, LOC100830280, LOC100830286, LOC100830408, LOC100830409, LOC100830432, LOC100830483, LOC100830486, LOC100830520,
LOC100830554, LOC100830573, LOC100830604, LOC100830674, LOC100830740, LOC100830763, LOC100830788, LOC100830800, LOC100830864, LOC100830868, LOC100830910, LOC100830950, LOC100830960, LOC100830970, LOC100830998, LOC100831085, LOC100831236, LOC100831275, LOC100831292, LOC100831319, LOC100831321, LOC100831398, LOC100831438, LOC100831473, LOC100831551,
LOC100831554, LOC100831707, LOC100831740, LOC100831776, LOC100831870, LOC100831873, LOC100831962, LOC100831980, LOC100832011, LOC100832042, LOC100832044, LOC100832059, LOC100832072, LOC100832105, LOC100832106, LOC100832206, LOC100832281, LOC100832324, LOC100832332, LOC100832338, LOC100832340, LOC100832354, LOC100832364, LOC100832380, LOC100832398,
LOC100832420, LOC100832452, LOC100832466, LOC100832505, LOC100832509, LOC100832510, LOC100832536, LOC100832569, LOC100832606, LOC100832620, LOC100832623, LOC100832626, LOC100832752, LOC100832903, LOC100832927, LOC100833018, LOC100833040, LOC100833129, LOC100833144, LOC100833264, LOC100833343, LOC100833353, LOC100833438, LOC100833639, LOC100833666,
LOC100833726, LOC100833770, LOC100833902, LOC100833904, LOC100833931, LOC100833953, LOC100833993, LOC100833995, LOC100834007, LOC100834042, LOC100834058, LOC100834067, LOC100834199, LOC100834213, LOC100834282, LOC100834311, LOC100834316, LOC100834347, LOC100834354, LOC100834385, LOC100834393, LOC100834425, LOC100834508, LOC100834516, LOC100834878,
LOC100834932, LOC100834954, LOC100834995, LOC100835006, LOC100835156, LOC100835185, LOC100835214, LOC100835304, LOC100835309, LOC100835384, LOC100835519, LOC100835526, LOC100835596, LOC100835611, LOC100835616, LOC100835658, LOC100835659, LOC100835678, LOC100835757, LOC100835880, LOC100835887, LOC100835902, LOC100835918, LOC100835919, LOC100835934,
LOC100835980, LOC100836005, LOC100836035, LOC100836048, LOC100836095, LOC100836120, LOC100836218, LOC100836229, LOC100836233, LOC100836294, LOC100836312, LOC100836413, LOC100836465, LOC100836500, LOC100836523, LOC100836530, LOC100836539, LOC100836542, LOC100836772, LOC100836833, LOC100836856, LOC100836860, LOC100836861, LOC100836965, LOC100836995,
LOC100837031, LOC100837051, LOC100837060, LOC100837140, LOC100837148, LOC100837196, LOC100837209, LOC100837212, LOC100837222, LOC100837224, LOC100837235, LOC100837266, LOC100837267, LOC100837271, LOC100837328, LOC100837333, LOC100837334, LOC100837440, LOC100837455, LOC100837630, LOC100837640, LOC100837650, LOC100837654, LOC100837663, LOC100837693,
LOC100837746, LOC100837790, LOC100837839, LOC100837944, LOC100838062, LOC100838088, LOC100838128, LOC100838196, LOC100838254, LOC100838261, LOC100838365, LOC100838418, LOC100838490, LOC100838529, LOC100838561, LOC100838819, LOC100838864, LOC100838870, LOC100838882, LOC100838916, LOC100838979, LOC100839047, LOC100839142, LOC100839181, LOC100839339,
LOC100839365, LOC100839408, LOC100839465, LOC100839513, LOC100839527, LOC100839546, LOC100839621, LOC100839639, LOC100839707, LOC100839805, LOC100839891, LOC100839960, LOC100840070, LOC100840086, LOC100840227, LOC100840245, LOC100840261, LOC100840300, LOC100840345, LOC100840370, LOC100840454, LOC100840512, LOC100840518, LOC100840546, LOC100840570,
LOC100840629, LOC100840681, LOC100840683, LOC100840797, LOC100840819, LOC100840882, LOC100840936, LOC100840945, LOC100840961, LOC100841067, LOC100841098, LOC100841107, LOC100841195, LOC100841207, LOC100841235, LOC100841243, LOC100841261, LOC100841296, LOC100841305, LOC100841370, LOC100841433, LOC100841482, LOC100841505, LOC100841512, LOC100841529,
LOC100841644, LOC100841679, LOC100841734, LOC100841764, LOC100841907, LOC100841959, LOC100842007, LOC100842077, LOC100842143, LOC100842170, LOC100842236, LOC100842278, LOC100842296, LOC100842386, LOC100842403, LOC100842449, LOC100842498, LOC100842531, LOC100842626, LOC100842648, LOC100842690, LOC100842782, LOC100842785, LOC100842851, LOC100842922,
LOC100843063, LOC100843072, LOC100843073, LOC100843123, LOC100843161, LOC100843230, LOC100843232, LOC100843313, LOC100843392, LOC100843406, LOC100843434, LOC100843444, LOC100843458, LOC100843544, LOC100843661, LOC100843679, LOC100843705, LOC100843763, LOC100843788, LOC100843797, LOC100843866, LOC100843875, LOC100844044, LOC100844144, LOC100844145,
LOC100844153, LOC100844159, LOC100844169, LOC100844181, LOC100844184, LOC100844219, LOC100844235, LOC100844258, LOC100844297, LOC100844365, LOC100844382, LOC100844395, LOC100844405, LOC100844413, LOC100844425, LOC100844451, LOC100844496, LOC100844548, LOC100844560, LOC100844578, LOC100844584, LOC100844601, LOC100844626, LOC100844732, LOC100844733,
LOC100844929, LOC100844975, LOC100845018, LOC100845131, LOC100845249, LOC100845253, LOC100845283, LOC100845301, LOC100845353, LOC100845438, LOC100845522, LOC100845595, LOC100845601, LOC100845648, LOC100845651, LOC100845691, LOC100845777, LOC100845787, LOC100845823, LOC100845829, LOC100845832, LOC100845909, LOC100845929, LOC100845990, LOC100846050,
LOC100846097, LOC100846100, LOC100846117, LOC100846157, LOC100846182, LOC100846257, LOC100846260, LOC100846261, LOC100846320, LOC100846473, LOC100846485, LOC100846560, LOC100846641, LOC100846686, LOC100846691, LOC100846714, LOC100846776, LOC104581265, LOC104581311, LOC104581450, LOC104581490, LOC104581492, LOC104581661, LOC104581773, LOC104581833,
LOC104582009, LOC104582132, LOC104582467, LOC104582513, LOC104582692, LOC104582774, LOC104583026, LOC104583379, LOC104583595, LOC104583729, LOC104583844, LOC104584424, LOC104584832, LOC104585218, LOC106865582, LOC106865727, LOC106865729, LOC106865864, LOC106865879, LOC106865945, LOC106866121, LOC106866518, LOC106866656, LOC112268499, LOC112268550,
LOC112268595, LOC112270063, LOC112270621, LOC112271128, LOC112272439, LOC112272461

Protein modification > phosphorylation > protein kinase (CDC7) (1):
- LOC100834514 (uncharacterized LOC100834514)

Protein modification > phosphorylation > protein kinase (Haspin) (1):
LOC100846250

Protein modification > phosphorylation > bifunctional protein kinase and mRNA endoribonuclease (IRE) (1):
LOC100833665

Protein modification > phosphorylation > protein kinase (NAK) (4):
- LOC100822661 (probable serine/threonine-protein kinase DDB_G0276461)
- LOC100842798 (serine/threonine-protein kinase 16)
- LOC100825150 (AP2-associated protein kinase 1)
- LOC100827515 (probable serine/threonine-protein kinase DDB_G0291350)

Protein modification > phosphorylation > protein kinase (NEK) (6):
LOC100822355, LOC100830559, LOC100831949, LOC100840244, LOC100845374, LOC100846273

Protein modification > phosphorylation > protein kinase (SCY1) (1):
LOC100827476

Protein modification > phosphorylation > protein kinase (TTK) (1):
- LOC100831083 (mitogen-activated protein kinase kinase kinase 1)

Protein modification > phosphorylation > protein kinase (ULK) (5):
LOC100834098, LOC100842074, LOC100834464, LOC100843914, LOC100836727

Protein modification > phosphorylation > protein kinase (VPS15) (1):
LOC100829300

Protein modification > phosphorylation > protein kinase (WEE) (1):
- LOC100836463 (wee1-like protein kinase)

Protein modification > phosphorylation > STE protein kinase superfamily (44):
- Bradi1g10970
- Bradi1g65503
- LOC100822172 (mitogen-activated protein kinase kinase kinase NPK1)
- LOC100822321 (probable serine/threonine-protein kinase WNK2)
- LOC100823700 (mitogen-activated protein kinase kinase 2)
- LOC100823789 (serine/threonine-protein kinase BLUS1)
- LOC100825446 (mitogen-activated protein kinase kinase kinase 1)
- LOC100825488 (probable serine/threonine-protein kinase WNK1)
- LOC100826192 (mitogen-activated protein kinase kinase kinase 18)
- LOC100826594 (mitogen-activated protein kinase kinase 9)
- LOC100826843 (mitogen-activated protein kinase kinase kinase 17)
- LOC100827211 (mitogen-activated protein kinase kinase 9)
- LOC100828104 (mitogen-activated protein kinase kinase kinase 3)
- LOC100828637 (germinal center kinase 3)
- LOC100828759 (probable serine/threonine-protein kinase WNK3)
- LOC100829887 (serine/threonine-protein kinase BLUS1)
- LOC100830257 (serine/threonine-protein kinase dst1)
- LOC100831012 (serine/threonine-protein kinase svkA)
- LOC100832095 (mitogen-activated protein kinase kinase 9)
- LOC100832461 (serine/threonine-protein kinase BLUS1)
- LOC100833297 (serine/threonine-protein kinase BLUS1)
- LOC100833316 (mitogen-activated protein kinase kinase kinase 5)
- LOC100834012 (mitogen-activated protein kinase kinase kinase 18)
- LOC100834627 (mitogen-activated protein kinase kinase 3)
- LOC100836354 (serine/threonine-protein kinase BLUS1)
- LOC100838132 (probable serine/threonine-protein kinase WNK9)
- LOC100838638 (mitogen-activated protein kinase kinase 9)
- LOC100838696 (mitogen-activated protein kinase kinase kinase YODA)
- LOC100840625 (probable serine/threonine-protein kinase WNK4)
- LOC100840662 (probable serine/threonine-protein kinase WNK8)
- LOC100841994 (probable serine/threonine-protein kinase WNK5)
- LOC100843567 (mitogen-activated protein kinase kinase 5)
- LOC100844038 (mitogen-activated protein kinase kinase kinase 5)
- LOC100844114 (mitogen-activated protein kinase kinase kinase 3)
- LOC100844165 (mitogen-activated protein kinase kinase kinase 17)
- LOC100844695 (mitogen-activated protein kinase kinase kinase NPK1)
- LOC100844738 (mitogen-activated protein kinase kinase kinase YODA)
- LOC100845371 (mitogen-activated protein kinase kinase 5)
- LOC100846068 (mitogen-activated protein kinase kinase kinase 3)
- LOC100846142 (mitogen-activated protein kinase kinase 9)
- LOC112270792 (mitogen-activated protein kinase kinase 9-like)
- MKK3-1 (mitogen-activated protein kinase kinase 6-like)
- MKK3-2 (mitogen-activated protein kinase kinase 6-like)
- MKK6.1 (mitogen-activated protein kinase kinase 1-like)

Protein modification > phosphorylation > protein kinase (TLK) (1):
- LOC100843209 (serine/threonine-protein kinase TOUSLED)

Protein modification > phosphorylation > atypical protein kinase (RIO) (3):
LOC100831419, LOC100826358, LOC100837280

Protein modification > phosphorylation > atypical protein kinase (ABC1) (16):
Bradi2g12055, LOC100823448, LOC100825917, LOC100828784, LOC100830737, LOC100835126, LOC100835317, LOC100835867, LOC100835884, LOC100837357, LOC100840399, LOC100844313, LOC100845772, LOC100845973, LOC100846369, LOC100846561

Protein modification > phosphorylation > bifunctional cGMP-dependent protein kinase and phosphatase (PKG) (1):
LOC100840536

Protein modification > phosphorylation > protein tyrosine phosphatase (PTP) superfamily (8):
LOC100823083, LOC100824200, LOC100828674, LOC100829441, LOC100831788, LOC100837509, LOC100838116, LOC104584405

Protein modification > phosphorylation > protein serine/threonine phosphatase superfamily (107):
LOC100822721, LOC100831620, LOC100826778, LOC100836219, LOC100840555, LOC100846451, LOC100846902, LOC100831218, LOC100844270, LOC100834746, LOC100838530, LOC100821631, LOC100846752, LOC100829555, LOC100841528, LOC100822279, LOC100844811, LOC100831472, LOC100829796, LOC100844608, LOC100825585, LOC100843760, LOC100829304, LOC100827941, LOC100822417,
LOC100839377, LOC100842638, LOC100830931, LOC100844680, LOC100838896, LOC100826842, LOC100831557, LOC100839636, LOC100842489, Bradi5g11980, LOC100827255, LOC100837992, Bradi5g08830, LOC100829134, LOC100826549, LOC100833402, LOC100831153, LOC100837967, LOC100841168, LOC100835228, LOC100834162, Bradi4g28098, LOC100830326, LOC100842406, LOC100832137,
LOC100843837, LOC100830354, LOC100826754, LOC100846587, LOC100829341, LOC100823766, Bradi1g02920, LOC100845308, LOC100830046, Bradi1g26287, LOC100820948, LOC100820883, LOC100827818, LOC100827231, LOC100821792, LOC100835234, LOC100832424, LOC100827416, LOC100830667, LOC100840638, LOC100837402, LOC100846189, LOC100832371, LOC100823467, LOC100830132,
LOC100837804, LOC100830600, LOC100832862, LOC100842133, LOC100823841, LOC100830459, LOC100833690, LOC100837168, LOC100841199, LOC100827362, LOC100836069, LOC100821821, LOC100832067, LOC100839164, LOC100830937, LOC100833036, LOC100824191, LOC100838263, Bradi4g03911, LOC100835533, LOC100839414, LOC100829318, LOC100840499, LOC100838096, LOC100843535,
LOC100824771, LOC100834384, LOC100835221, LOC100837289, LOC100829147, LOC100846802, LOC100839320

Protein modification > phosphorylation > protein aspartate phosphatase superfamily (16):
- LOC100834480 (RNA polymerase II C-terminal domain phosphatase-like 2)
- LOC100836249 (mitochondrial import inner membrane translocase subunit TIM50)
- LOC100822852 (uncharacterized LOC100822852)
- LOC100832517 (RNA polymerase II C-terminal domain phosphatase-like 1)
- LOC100835092 (probable C-terminal domain small phosphatase)
- LOC100828475 (CTD small phosphatase-like protein)
- LOC100836693 (RNA polymerase II C-terminal domain phosphatase-like 3)
- LOC100833737 (CTD small phosphatase-like protein 2)
- LOC100831091 (RNA polymerase II C-terminal domain phosphatase-like 4)
- LOC100830008 (CTD small phosphatase-like protein 2)
- LOC100821447 (uncharacterized LOC100821447)
- LOC100840344 (eyes absent homolog 2)
- LOC100837063 (RNA polymerase II C-terminal domain phosphatase-like 4)
- LOC100828696 (mitochondrial import inner membrane translocase subunit TIM50)
- LOC100827987 (RNA polymerase II C-terminal domain phosphatase-like 1)
- LOC100845076 (ubiquitin-like domain-containing CTD phosphatase)

Protein modification > phosphorylation > protein dual-specifity phosphatase families (6):
LOC100820947 LOC100821300 LOC100822747 LOC100837738 LOC100843241 LOC100845377

Protein modification > phosphorylation > CMGC protein kinase superfamily (76):
- Bradi2g61310
- Bradi3g13550
- LOC100821247 (cyclin-dependent kinase A-1)
- LOC100821861 (putative casein kinase II subunit beta-4)
- LOC100822328 (shaggy-related protein kinase GSK2)
- LOC100822483 (casein kinase II subunit alpha)
- LOC100822541 (mitogen-activated protein kinase 8)
- LOC100822739 (serine/threonine-protein kinase AFC3)
- LOC100822826 (protein IMPAIRED IN BABA-INDUCED STERILITY 1)
- LOC100823413 (probable serine/threonine-protein kinase At1g09600)
- LOC100823627 (serine/threonine-protein kinase AFC1)
- LOC100824159 (cyclin-dependent kinase F-3)
- LOC100824403 (cyclin-dependent kinase C-3)
- LOC100824458 (dual specificity protein kinase YAK1 homolog)
- LOC100824650 (mitogen-activated protein kinase 11)
- LOC100825053 (cyclin-dependent kinase B1-1)
- LOC100825427 (cyclin-dependent kinase E-1)
- LOC100825794 (shaggy-related protein kinase kappa)
- LOC100825949 (cyclin-dependent kinase B2-1)
- LOC100826277 (casein kinase II subunit alpha-2)
- LOC100827500 (casein kinase II subunit beta-1)
- LOC100827542 (casein kinase II subunit beta-1)
- LOC100827656 (probable serine/threonine-protein kinase yakA)
- LOC100827982 (shaggy-related protein kinase alpha)
- LOC100828781 (dual specificity tyrosine-phosphorylation-regulated kinase mbk-1)
- LOC100829615 (cyclin-dependent kinase A-2)
- LOC100829636 (uncharacterized LOC100829636)
- LOC100829944 (probable serine/threonine-protein kinase At1g09600)
- LOC100830158 (SRSF protein kinase 1)
- LOC100830528 (probable serine/threonine-protein kinase At1g54610)
- LOC100831016 (probable serine/threonine-protein kinase At1g54610)
- LOC100831093 (cyclin-dependent kinase G-2)
- LOC100831362 (serine/threonine-protein kinase AFC2)
- LOC100832393 (probable serine/threonine-protein kinase At1g54610)
- LOC100832531 (serine/threonine-protein kinase SRPK)
- LOC100832860 (serine/threonine-protein kinase AFC2)
- LOC100833110 (mitogen-activated protein kinase 4)
- LOC100833383 (cyclin-dependent kinase D-1)
- LOC100833738 (cyclin-dependent kinase B1-1)
- LOC100834299 (shaggy-related protein kinase alpha)
- LOC100834611 (mitogen-activated protein kinase 14)
- LOC100835396 (mitogen-activated protein kinase 9)
- LOC100835733 (shaggy-related protein kinase eta)
- LOC100835837 (probable serine/threonine-protein kinase At1g54610)
- LOC100836138 (mitogen-activated protein kinase 16)
- LOC100836145 (cyclin-dependent kinase C-2)
- LOC100836577 (cyclin-dependent kinase G-1)
- LOC100837498 (shaggy-related protein kinase alpha)
- LOC100839096 (serine/threonine-protein kinase AFC1)
- LOC100839492 (putative casein kinase II subunit beta-4)
- LOC100839499 (serine/threonine-protein kinase STN8, chloroplastic)
- LOC100839551 (casein kinase II subunit alpha-2)
- LOC100839568 (uncharacterized LOC100839568)
- LOC100839799 (cyclin-dependent kinase F-1)
- LOC100840851 (probable serine/threonine-protein kinase At1g54610)
- LOC100841209 (shaggy-related protein kinase GSK1)
- LOC100841525 (serine/threonine-protein kinase STN7, chloroplastic)
- LOC100841618 (probable serine/threonine-protein kinase At1g54610)
- LOC100841823 (mitogen-activated protein kinase 17)
- LOC100841845 (cyclin-dependent kinase F-4)
- LOC100842107 (probable serine/threonine-protein kinase At1g54610)
- LOC100842446 (mitogen-activated protein kinase 10)
- LOC100842580 (cyclin-dependent kinase F-4)
- LOC100842999 (serine/threonine-protein kinase prpf4B)
- LOC100843968 (shaggy-related protein kinase alpha)
- LOC100844178 (dual specificity protein kinase YAK1 homolog)
- LOC100844368 (mitogen-activated protein kinase 7)
- LOC100845239 (SRSF protein kinase 1)
- LOC100846323 (mitogen-activated protein kinase 6)
- LOC100846754 (casein kinase II subunit alpha-2)
- MPK11 (mitogen-activated protein kinase 2-like)
- MPK14 (mitogen-activated protein kinase 3-like)
- MPK17 (mitogen-activated protein kinase 12-like)
- MPK3 (mitogen-activated protein kinase 5-like)
- MPK6 (mitogen-activated protein kinase 1-like)
- MPK7-1 (mitogen-activated protein kinase 4-like)

Protein modification > phosphorylation > CK protein kinase superfamily (15):
LOC100845295, LOC100836999, LOC100835656, LOC100844718, LOC100825718, LOC100838101, LOC100823781, LOC100839299, LOC100829097, LOC100839189, LOC100821235, LOC100840824, LOC100838167, LOC100841036, LOC100829940

Protein modification > phosphorylation > CAMK protein kinase superfamily (92):
LOC100821473, LOC100829491, LOC100835740, LOC100836584, LOC100839740, LOC100832481, Bradi2g21790, LOC100830593, LOC100836186, LOC100826115, LOC100825822, LOC100836316, LOC100829466, LOC100823960, LOC100835847, LOC100823165, LOC100837253, LOC100821482, LOC100832804, LOC100828193, LOC100845888, LOC100830633, LOC100831269, LOC100831233, LOC100844867,
LOC100846102, LOC100828546, Bradi1g58400, LOC100823469, LOC100822134, LOC100835781, LOC100830701, LOC100830491, LOC100839912, LOC100832235, LOC100825663, LOC100839449, LOC100844542, LOC100823874, LOC100829934, LOC100836554, LOC100832654, LOC100827610, LOC100834265, LOC100844141, LOC100836450, LOC100845265, LOC100828370, LOC100840059, LOC100832489,
LOC100831748, Bradi1g06300, LOC100830725, LOC100836113, LOC100838618, LOC100822784, LOC100830445, LOC100839810, LOC100823360, LOC100824051, LOC100843625, LOC100831178, LOC100845939, LOC100829958, LOC100842161, LOC100831655, LOC100828288, LOC100826573, LOC100836644, LOC100835577, LOC100821786, Bradi4g30392, LOC100826504, LOC100843416, LOC112269792,
LOC100829174, LOC100846536, LOC100823438, LOC100839347, LOC100845430, LOC100827011, LOC100832077, LOC100838159, LOC106865379, LOC100831909, LOC100835784, LOC100823208, LOC100837127, LOC100833415, LOC100844737, LOC100827293, LOC100844830

Protein modification > phosphorylation > AGC protein kinase superfamily (26):
LOC100821801, LOC100823481, LOC100824887, LOC100825345, LOC100827308, LOC100828359, LOC100828413, LOC100828828, LOC100831802, LOC100832051, LOC100834345, LOC100834560, LOC100834670, LOC100834913, LOC100835821, LOC100839647, LOC100840725, LOC100841210, LOC100841589, LOC100843466, LOC100844032, LOC100844250, LOC100844338, LOC100844697, LOC100845159,
LOC106866317

Protein modification > phosphorylation > protein kinase (Aurora) (2):
LOC100822167 LOC100832120

Protein modification > phosphorylation > protein kinase (BUB) (1):
LOC100829169

Protein modification > phosphorylation > protein kinase (BUD32) (1):
- Bradi2g56686
